Pathway: Arginine biosynthesis - Leptotrichia wadei
KEGG pathway lwd00220
Organism: Leptotrichia wadei (Prokaryotes > Bacteria > Fusobacteriota > Leptotrichia)
The steps and any description are KEGG's general ones. This genome's genes are matched to them by orthology.
Only part of this genome's gene assignments is listed here.
Class: Metabolism > Amino acid metabolism

[Ornithine biosynthesis, glutamate => ornithine (module M00028, complete in this genome)]
1) L-Glutamate => N-Acetyl-L-glutamate. Acetyl-CoA + L-Glutamate <=> CoA + N-Acetyl-L-glutamate (R00259, EC 2.3.1.1). Catalysed by glutamate N-acetyltransferase / amino-acid N-acetyltransferase: JCM16777_0623.
2) N-Acetyl-L-glutamate => N-Acetyl-L-glutamate 5-phosphate. ATP + N-Acetyl-L-glutamate <=> ADP + N-Acetyl-L-glutamate 5-phosphate (R02649, EC 2.7.2.8). Catalysed by acetylglutamate kinase: JCM16777_0624.
3) N-Acetyl-L-glutamate 5-phosphate => N-Acetyl-L-glutamate 5-semialdehyde. N-Acetyl-L-glutamate 5-semialdehyde + Orthophosphate + NADP+ <=> N-Acetyl-L-glutamate 5-phosphate + NADPH + H+ (R03443, EC 1.2.1.38). Catalysed by N-acetyl-gamma-glutamyl-phosphate reductase: JCM16777_0622.
4) N-Acetyl-L-glutamate 5-semialdehyde => N-Acetylornithine. N-Acetylornithine + 2-Oxoglutarate <=> N-Acetyl-L-glutamate 5-semialdehyde + L-Glutamate (R02283, EC 2.6.1.11). Catalysed by acetylornithine/N-succinyldiaminopimelate aminotransferase: JCM16777_0625.
5) N-Acetylornithine <=> L-Ornithine. N-Acetylornithine + L-Glutamate <=> L-Ornithine + N-Acetyl-L-glutamate (R02282, EC 2.3.1.35). Catalysed by glutamate N-acetyltransferase / amino-acid N-acetyltransferase: JCM16777_0623.

[Arginine biosynthesis, ornithine => arginine (module M00844, complete in this genome)]
1) Carbamoyl phosphate + L-Ornithine => L-Citrulline. Carbamoyl phosphate + L-Ornithine <=> Orthophosphate + L-Citrulline (R01398, EC 2.1.3.3). Catalysed by ornithine carbamoyltransferase: argF (JCM16777_0627).
2) L-Citrulline + L-Aspartate => N-(L-Arginino)succinate. ATP + L-Citrulline + L-Aspartate <=> AMP + Diphosphate + N-(L-Arginino)succinate (R01954, EC 6.3.4.5). Catalysed by argininosuccinate synthase: argG (JCM16777_1638).
3) N-(L-Arginino)succinate => L-Arginine + Fumarate. N-(L-Arginino)succinate <=> Fumarate + L-Arginine (R01086, EC 4.3.2.1). Catalysed by argininosuccinate lyase: JCM16777_0894.

[Ornithine-ammonia cycle (module M00978, partly present)]
1) Ammonia => L-Glutamine. ATP + L-Glutamate + Ammonia <=> ADP + Orthophosphate + L-Glutamine (R00253, EC 6.3.1.2). Catalysed by glutamine synthetase: JCM16777_0637.
2) L-Glutamine => Carbamoyl phosphate. 2 ATP + L-Glutamine + HCO3- + H2O <=> 2 ADP + Orthophosphate + L-Glutamate + Carbamoyl phosphate (R00575, EC 6.3.5.5). Catalysed by carbamoyl-phosphate synthase large subunit: carB (JCM16777_0891); carbamoyl-phosphate synthase small subunit: JCM16777_0890.
3) Carbamoyl phosphate => L-Citrulline. Reaction R01398 (argF), as in step 1 of module M00844.
4) L-Citrulline => N-(L-Arginino)succinate. Reaction R01954 (argG), as in step 2 of module M00844.
5) N-(L-Arginino)succinate => L-Arginine. Reaction R01086 (JCM16777_0894), as in step 3 of module M00844.
6) L-Arginine => CO2 + Ammonia. Reaction R13308.

[Further reactions]
- L-Arginine => L-Ornithine + Urea. L-Arginine + H2O <=> L-Ornithine + Urea (R00551, EC 3.5.3.1). Catalysed by arginase: JCM16777_1588.
- L-Glutamate <=> Ammonia. L-Glutamate + NAD+ + H2O <=> 2-Oxoglutarate + Ammonia + NADH + H+ (R00243, EC 1.4.1.2). Catalysed by glutamate dehydrogenase: JCM16777_0300.
- L-Glutamine => Ammonia. L-Glutamine + H2O <=> L-Glutamate + Ammonia (R00256, EC 6.3.5.5). Catalysed by carbamoyl-phosphate synthase large subunit: carB; carbamoyl-phosphate synthase small subunit: JCM16777_0890.
- 2-Oxoglutarate => L-Glutamate. L-Aspartate + 2-Oxoglutarate <=> Oxaloacetate + L-Glutamate (R00355, EC 2.6.1.1). Catalysed by aspartate aminotransferase: aspC (JCM16777_1036).

[Modules complete in this genome]
- Ornithine biosynthesis, glutamate => ornithine (M00028)
- Arginine biosynthesis, ornithine => arginine (M00844)
